D-tagatose 6-phosphate degradation in Anaeromicropila herbilytica

Class: Carbohydrate metabolism. Proteins placed by automatic annotation (unreviewed entries).

Sub-pathway: D-glyceraldehyde 3-phosphate and glycerone phosphate from D-tagatose 6-phosphate
Step 1 of 2: tagatose-6-phosphate kinase (EC 2.7.1.144). Genes: fruK (bsdtb5_34300, A0A7R7EP52)
  D-tagatofuranose 6-phosphate + ATP = D-tagatofuranose 1,6-bisphosphate + ADP + H(+) [RHEA:12420]
